Clusters of the STRING functional association network
Organism: Manihot esculenta

AT-hook motif nuclear-localized protein, and Helix-loop-helix DNA-binding domain: MANES_S036200, A0A251JLD9, A0A2C9UK76, A0A2C9VF81, A0A2C9VUQ2, A0A2C9W6S2, A0A2C9WIM1, A0A2C9WPF4
Microtubule-associated protein 70, and AT-hook motif nuclear-localized protein 15-29: A0A2C9UTY1, A0A2C9V2V6, A0A2C9VA86, A0A2C9VE46, A0A2C9VKM1, A0A2C9VYK0
AT-hook motif nuclear-localized protein 15-29, and GATA zinc finger: A0A2C9V5S1, A0A2C9VB51, A0A2C9VG49, A0A2C9VHD0, A0A2C9VYF3, A0A2C9WIM5
AT-hook motif nuclear-localized protein, and Protein SPIRAL1-like: A0A2C9V1R2, A0A2C9WA39, A0A2C9WAI8, A0A2C9WI65, A0A2C9WL02
Stem-specific protein TSJT1-like, and Regulation of binding: A0A2C9UC96, A0A2C9UG06, A0A2C9VEI5, A0A2C9W078, A0A2C9W8M1
Nuclear-transcribed mRNA catabolic process, nonsense-mediated decay, and Acinus, RNA recognition motif: MANES_S051200, A0A251KGR2, A0A2C9U5T2, A0A2C9UJD7, A0A2C9UPY9, A0A2C9UQD9, A0A2C9V034, A0A2C9V5R2, A0A2C9VHX1, A0A2C9VI91, A0A2C9VK20, A0A2C9VKG4, A0A2C9VSX3, A0A2C9VTL8, A0A2C9VUK3, A0A2C9W2H3, A0A2C9WPE6
Mixed, incl. Respiratory chain complex II, and Protein of unknown function DUF604: A0A251JWC5, A0A2C9U1R6, A0A2C9UCL4, A0A2C9V092, A0A2C9VEN1, A0A2C9VPM7, A0A2C9VQE5, A0A2C9VR43, A0A2C9VRI7, A0A2C9VYZ5, A0A2C9VZK4, A0A2C9WBY0
Nuclear-transcribed mRNA catabolic process, nonsense-mediated decay: MANES_S051200, A0A251KGR2, A0A2C9U5T2, A0A2C9UJD7, A0A2C9V034, A0A2C9VHX1, A0A2C9VK20, A0A2C9VKG4, A0A2C9VSX3, A0A2C9VTL8, A0A2C9W2H3
Respiratory chain complex II: A0A2C9U1R6, A0A2C9V092, A0A2C9VPM7, A0A2C9VR43, A0A2C9VZK4
Protein of unknown function DUF604, and Zinc finger, double-stranded RNA binding: A0A251JWC5, A0A2C9UCL4, A0A2C9VEN1, A0A2C9VRI7, A0A2C9VYZ5
Mixed, incl. RNA-binding motif protein 8, and UPF3 domain: A0A251KGR2, A0A2C9UJD7, A0A2C9V034, A0A2C9VSX3, A0A2C9VTL8, A0A2C9W2H3
Mostly uncharacterized, incl. Homeobox-leucine zipper protein GLABRA2/ANL2/PDF2/ATML1-like, and BZR family: MANES_S032900, MANES_S037100, A0A2C9U101, A0A2C9U299, A0A2C9U4Q9, A0A2C9U6A0, A0A2C9U6R9, A0A2C9U8B8, A0A2C9U8M8, A0A2C9U8Y6, A0A2C9U956, A0A2C9U9N0, A0A2C9UAN8, A0A2C9UE29, A0A2C9UEH7, A0A2C9UEY3, A0A2C9UFV4, A0A2C9UJZ0, A0A2C9UK26, A0A2C9UP08, A0A2C9URL5, A0A2C9UT95, A0A2C9UUD4, A0A2C9UV52, A0A2C9UV63, A0A2C9UXF6, A0A2C9UXN8, A0A2C9UYG7, A0A2C9V1V1, A0A2C9V3C5, A0A2C9VB84, A0A2C9VD35, A0A2C9VEK6, A0A2C9VEV9, A0A2C9VH18, A0A2C9VIC6, A0A2C9VJU6, A0A2C9VKZ4, A0A2C9VL90, A0A2C9VP59, A0A2C9VQ01, A0A2C9VR06, A0A2C9VT49, A0A2C9VU82, A0A2C9VVG8, A0A2C9VX24, A0A2C9VZH1, A0A2C9W4X9, A0A2C9W7E5, A0A2C9W907, A0A2C9WAC7, A0A2C9WB16, A0A2C9WBD9, A0A2C9WE15, A0A2C9WED9, A0A2C9WHE1, A0A2C9WJV7, A0A2C9WP55
Mixed, incl. Homeobox-leucine zipper protein GLABRA2/ANL2/PDF2/ATML1-like, and Sulfotransferase domain: MANES_S037100, A0A2C9U101, A0A2C9U299, A0A2C9U8M8, A0A2C9U8Y6, A0A2C9U956, A0A2C9UAN8, A0A2C9UE29, A0A2C9UEH7, A0A2C9UEY3, A0A2C9UFV4, A0A2C9UK26, A0A2C9UP08, A0A2C9UT95, A0A2C9UUD4, A0A2C9UV52, A0A2C9UXF6, A0A2C9UYG7, A0A2C9V3C5, A0A2C9VB84, A0A2C9VEK6, A0A2C9VEV9, A0A2C9VIC6, A0A2C9VJU6, A0A2C9VL90, A0A2C9VP59, A0A2C9VQ01, A0A2C9VR06, A0A2C9VT49, A0A2C9VU82, A0A2C9VVG8, A0A2C9VX24, A0A2C9VZH1, A0A2C9WAC7, A0A2C9WBD9, A0A2C9WED9, A0A2C9WHE1, A0A2C9WJV7, A0A2C9WP55
Mixed, incl. Homeobox-leucine zipper protein GLABRA2/ANL2/PDF2/ATML1-like, and Sulfotransferase domain: MANES_S037100, A0A2C9U101, A0A2C9U299, A0A2C9U8M8, A0A2C9U956, A0A2C9UE29, A0A2C9UEH7, A0A2C9UEY3, A0A2C9UK26, A0A2C9UP08, A0A2C9UT95, A0A2C9UV52, A0A2C9UXF6, A0A2C9UYG7, A0A2C9V3C5, A0A2C9VB84, A0A2C9VEK6, A0A2C9VIC6, A0A2C9VJU6, A0A2C9VL90, A0A2C9VP59, A0A2C9VR06, A0A2C9VT49, A0A2C9VU82, A0A2C9VVG8, A0A2C9VX24, A0A2C9VZH1, A0A2C9WAC7, A0A2C9WBD9, A0A2C9WED9, A0A2C9WHE1, A0A2C9WJV7
Mixed, incl. Homeobox-leucine zipper protein GLABRA2/ANL2/PDF2/ATML1-like, and Protein of unknown function DUF2985: MANES_S037100, A0A2C9U101, A0A2C9U299, A0A2C9U8M8, A0A2C9U956, A0A2C9UE29, A0A2C9UEY3, A0A2C9UK26, A0A2C9UT95, A0A2C9UV52, A0A2C9UYG7, A0A2C9V3C5, A0A2C9VB84, A0A2C9VEK6, A0A2C9VIC6, A0A2C9VL90, A0A2C9VP59, A0A2C9VT49, A0A2C9VU82, A0A2C9VVG8, A0A2C9VX24, A0A2C9VZH1, A0A2C9WBD9, A0A2C9WHE1
Mixed, incl. Protein of unknown function DUF2985, and Sulfotransferase domain: A0A2C9U101, A0A2C9U299, A0A2C9UE29, A0A2C9UEY3, A0A2C9UV52, A0A2C9UYG7, A0A2C9V3C5, A0A2C9VEK6, A0A2C9VIC6, A0A2C9VL90, A0A2C9VP59, A0A2C9VT49, A0A2C9VVG8, A0A2C9VZH1, A0A2C9WBD9, A0A2C9WHE1
Mixed, incl. Protein of unknown function DUF2985, and Protein of unknown function DUF716: A0A2C9U101, A0A2C9U299, A0A2C9UE29, A0A2C9UEY3, A0A2C9UYG7, A0A2C9VIC6, A0A2C9VL90, A0A2C9VZH1, A0A2C9WBD9, A0A2C9WHE1
Mixed, incl. Protein of unknown function DUF716, and Transcription factor RADIALIS-like: A0A2C9U101, A0A2C9UEY3, A0A2C9UYG7, A0A2C9WBD9, A0A2C9WHE1
Mixed, incl. Protein of unknown function DUF2985, and Calmodulin binding protein, central domain: A0A2C9UV52, A0A2C9V3C5, A0A2C9VEK6, A0A2C9VP59, A0A2C9VT49, A0A2C9VVG8
Mixed, incl. BZR family, and Homeobox-leucine zipper protein GLABRA2/ANL2/PDF2/ATML1-like: A0A2C9U8M8, A0A2C9U956, A0A2C9VB84, A0A2C9VU82, A0A2C9VX24
Mixed, incl. Endosulphine, and Sulfotransferase domain: A0A2C9UEH7, A0A2C9UP08, A0A2C9UXF6, A0A2C9VR06, A0A2C9WED9, A0A2C9WJV7
Mixed, incl. Cold-regulated 413 protein, and Dormancy/auxin associated protein: MANES_S032900, A0A2C9U4Q9, A0A2C9U6A0, A0A2C9U6R9, A0A2C9U8B8, A0A2C9URL5, A0A2C9UV63, A0A2C9UXN8, A0A2C9VD35, A0A2C9W4X9, A0A2C9W7E5, A0A2C9WB16, A0A2C9WE15
Mixed, incl. Cold-regulated 413 protein, and Dormancy/auxin associated protein: A0A2C9U4Q9, A0A2C9U8B8, A0A2C9URL5, A0A2C9UV63, A0A2C9VD35, A0A2C9W4X9, A0A2C9WB16
Mixed, incl. Cold-regulated 413 protein, and BZR family: MANES_S032900, A0A2C9U6A0, A0A2C9U6R9, A0A2C9UXN8, A0A2C9W7E5, A0A2C9WE15
Mixed, incl. protein-FAD linkage, and AWPM-19-like: MANES_S108300, A0A251L2R5, A0A251LSN0, A0A2C9U041, A0A2C9U7E1, A0A2C9UA01, A0A2C9V4G0, A0A2C9VCG1, A0A2C9VT77, A0A2C9VXC6, A0A2C9WE43
Mixed, incl. protein-FAD linkage, and Preprophase band: A0A2C9U041, A0A2C9U7E1, A0A2C9UA01, A0A2C9VCG1, A0A2C9VT77
Mixed, incl. Root cap, and Senescence regulator S40: MANES_S044500, A0A2C9U7P8, A0A2C9UDB4, A0A2C9UMQ7, A0A2C9V067, A0A2C9V201, A0A2C9VNM3, A0A2C9W6K7, A0A2C9W6S8, A0A2C9W7I0, A0A2C9W7Q2
Mixed, incl. Root cap, and Senescence regulator S40: A0A2C9U7P8, A0A2C9V067, A0A2C9W6K7, A0A2C9W7I0, A0A2C9W7Q2
Mixed, incl. Phosphoglycerate dehydrogenase activity, and WUSCHEL-related homeobox 13-like: A0A251IWD8, A0A251L512, A0A2C9TZY9, A0A2C9U1K5, A0A2C9UTY0, A0A2C9UX52, A0A2C9VBD3, A0A2C9VM71, A0A2C9VNU6, A0A2C9W668, A0A2C9WCZ0
Mixed, incl. Plantacyanin, and BRO1 domain-containing protein BROX: A0A251IWD8, A0A251L512, A0A2C9U1K5, A0A2C9UTY0, A0A2C9VBD3, A0A2C9W668
Acinus, RNA recognition motif, and Sin3 associated polypeptide p18: A0A2C9UPY9, A0A2C9UQD9, A0A2C9V5R2, A0A2C9VUK3, A0A2C9WPE6
Mixed, incl. Protein of unknown function DUF789, and WAT1-related protein: MANES_S108200, MANES_S002300, A0A251IZ58, A0A251K1Y0, A0A251KXI7, A0A251L5G0, A0A2C9U014, A0A2C9U1K2, A0A2C9U2Y6, A0A2C9U708, A0A2C9UBN6, A0A2C9UCS4, A0A2C9UIP4, A0A2C9UJL0, A0A2C9UKL1, A0A2C9URS2, A0A2C9V1G2, A0A2C9V293, A0A2C9V311, A0A2C9VFF8, A0A2C9VFU0, A0A2C9VHP8, A0A2C9VMW2, A0A2C9VNG2, A0A2C9VNW6, A0A2C9VRR3, A0A2C9VUD2, A0A2C9VUM5, A0A2C9VX19, A0A2C9VZ88, A0A2C9W056, A0A2C9W2A5, A0A2C9W382, A0A2C9W930, A0A2C9WAR0, A0A2C9WAS8, A0A2C9WET6, A0A2C9WFC8, A0A2C9WMB3
Mixed, incl. BZR family, and AtDRB-like, first double-stranded RNA binding domain, plant: MANES_S002300, A0A251IZ58, A0A251KXI7, A0A251L5G0, A0A2C9U014, A0A2C9U1K2, A0A2C9U2Y6, A0A2C9U708, A0A2C9UCS4, A0A2C9UIP4, A0A2C9UJL0, A0A2C9URS2, A0A2C9V1G2, A0A2C9V311, A0A2C9VFU0, A0A2C9VMW2, A0A2C9VNW6, A0A2C9VRR3, A0A2C9W056, A0A2C9WAR0, A0A2C9WET6, A0A2C9WFC8
Mixed, incl. AtDRB-like, first double-stranded RNA binding domain, plant, and Protein of unknown function (DUF1644): MANES_S002300, A0A251IZ58, A0A251L5G0, A0A2C9U1K2, A0A2C9U2Y6, A0A2C9UCS4, A0A2C9UIP4, A0A2C9UJL0, A0A2C9V1G2, A0A2C9VFU0, A0A2C9VMW2, A0A2C9VRR3, A0A2C9W056, A0A2C9WAR0, A0A2C9WFC8
Mixed, incl. Protein of unknown function (DUF1644), and Seed maturation protein: MANES_S002300, A0A251L5G0, A0A2C9UCS4, A0A2C9VFU0, A0A2C9VRR3, A0A2C9WAR0
Mixed, incl. Protein SENSITIVE TO PROTON RHIZOTOXICITY 1/2, and AtDRB-like, first double-stranded RNA binding domain, plant: A0A251IZ58, A0A2C9U1K2, A0A2C9UIP4, A0A2C9W056, A0A2C9WFC8
BZR family, and Glycogen synthase kinase 3, catalytic domain: A0A251KXI7, A0A2C9U014, A0A2C9U708, A0A2C9URS2, A0A2C9WET6
Mixed, incl. Protein of unknown function DUF789, and PAM2-containing protein CID1/CID2: MANES_S108200, A0A251K1Y0, A0A2C9UBN6, A0A2C9UKL1, A0A2C9V293, A0A2C9VFF8, A0A2C9VHP8, A0A2C9VNG2, A0A2C9VUD2, A0A2C9VUM5, A0A2C9VX19, A0A2C9VZ88, A0A2C9W2A5, A0A2C9W382, A0A2C9W930, A0A2C9WAS8, A0A2C9WMB3
Mixed, incl. Protein of unknown function DUF789, and WUSCHEL-related homeobox 13-like: MANES_S108200, A0A2C9UBN6, A0A2C9UKL1, A0A2C9VFF8, A0A2C9VHP8, A0A2C9VUD2, A0A2C9VX19, A0A2C9VZ88, A0A2C9W382, A0A2C9W930
Mixed, incl. PAM2-containing protein CID1/CID2, and protein-FAD linkage: MANES_S108200, A0A2C9UBN6, A0A2C9VFF8, A0A2C9VZ88, A0A2C9W382
